Organism: Aspergillus welwitschiae. Proteins placed by automatic annotation (unreviewed entries).

Other members. Genes: BDQ94DRAFT_159213 (A0A3F3Q4C0), BDQ94DRAFT_140667 (A0A3F3Q7W2)

Pathway: selenocysteinyl-tRNA(Sec) biosynthesis (aminoacyl-trna biosynthesis) in Aspergillus welwitschiae.
